Peptidyl-diphthamide biosynthesis in Teladorsagia circumcincta

Class: Protein modification. Proteins placed by automatic annotation (unreviewed entries).

Member: diphthine--ammonia ligase (EC 6.3.1.14). Genes: TELCIR_14486 (A0A2G9U2G6)
  diphthine-[translation elongation factor 2] + NH4(+) + ATP = diphthamide-[translation elongation factor 2] + AMP + diphosphate + H(+) [RHEA:19753]
Other members. Genes: TELCIR_20790 (A0A2G9TKA6)
